Complex: Predicted complex COMP-STAT3-TRPV5
Organism: Homo sapiens
Complex Portal accession: CPX-23150

Components:
STAT3 (Signal transducer and activator of transcription 3, UniProt P40763)
COMP (Cartilage oligomeric matrix protein, UniProt P49747)
TRPV5 (Transient receptor potential cation channel subfamily V member 5, UniProt Q9NQA5)

hu.MAP: huMAP3_12153.1
Evidence: machine learning method evidence used in automatic assertion (ECO:0008004)